Organism: Caldisalinibacter kiritimatiensis. Proteins placed by automatic annotation (unreviewed entries).

Sub-pathway: 1-deoxy-D-xylulose 5-phosphate from D-glyceraldehyde 3-phosphate and pyruvate
Step 1 of 1: 1-deoxy-D-xylulose-5-phosphate synthase (EC 2.2.1.7). Genes: dxs (L21TH_0188, R1AWZ3)
  D-glyceraldehyde 3-phosphate + pyruvate + H(+) = 1-deoxy-D-xylulose 5-phosphate + CO2 [RHEA:12605]

Pathway: 1-deoxy-D-xylulose 5-phosphate biosynthesis (metabolic intermediate biosynthesis) in Caldisalinibacter kiritimatiensis.
